Organism: Sediminitomix flava. Proteins placed by automatic annotation (unreviewed entries).

Sub-pathway: 1,4-dihydroxy-2-naphthoate from chorismate
Step 2 of 7: 2-succinyl-5-enolpyruvyl-6-hydroxy-3-cyclohexene-1-carboxylic-acid synthase (EC 2.2.1.9). Genes: menD (BC781_103222, A0A315Z9L9)
  isochorismate + 2-oxoglutarate + H(+) = 5-enolpyruvoyl-6-hydroxy-2-succinyl-cyclohex-3-ene-1-carboxylate + CO2 [RHEA:25593]
Step 6 of 7: 1,4-dihydroxy-2-naphthoyl-CoA synthase (EC 4.1.3.36). Genes: menB (BC781_10241, A0A315ZAX0)
  2-succinylbenzoyl-CoA + H(+) = 1,4-dihydroxy-2-naphthoyl-CoA + H2O [RHEA:26562]

Pathway: 1,4-dihydroxy-2-naphthoate biosynthesis (quinol/quinone metabolism) in Sediminitomix flava.
